Lipid IV(A) biosynthesis in Neorhizobium galegae bv. orientalis str. HAMBI 540

Class: Glycolipid biosynthesis. Proteins placed by automatic annotation (unreviewed entries).

Sub-pathway: lipid IV(A) from (3R)-3-hydroxytetradecanoyl-[acyl-carrier-protein] and UDP-N-acetyl-alpha-D-glucosamine
Step 1 of 6: acyl-[acyl-carrier-protein]--UDP-N-acetylglucosamine O-acyltransferase (EC 2.3.1.129). Genes: lpxA (RG540_CH15880, A0A068SRQ1)
  a (3R)-hydroxyacyl-[ACP] + UDP-N-acetyl-alpha-D-glucosamine = a UDP-3-O-[(3R)-3-hydroxyacyl]-N-acetyl-alpha-D-glucosamine + holo-[ACP] [RHEA:67812]
Step 2 of 6: UDP-3-O-acyl-N-acetylglucosamine deacetylase (EC 3.5.1.108). Genes: lpxC (RG540_CH21760, A0A068SR71)
  a UDP-3-O-[(3R)-3-hydroxyacyl]-N-acetyl-alpha-D-glucosamine + H2O = a UDP-3-O-[(3R)-3-hydroxyacyl]-alpha-D-glucosamine + acetate [RHEA:67816]
Step 6 of 6: tetraacyldisaccharide 4'-kinase (EC 2.7.1.130). Genes: lpxK (RG540_CH04440, A0A068SNG0)
  a lipid A disaccharide + ATP = a lipid IVA + ADP + H(+) [RHEA:67840]
